Organism: Maribacter vaceletii. Proteins placed by automatic annotation (unreviewed entries).

Sub-pathway: malonyl-CoA from acetyl-CoA
Step 1 of 1: biotin carboxylase (EC 6.3.4.14). Genes: CLV91_0950 (A0A495EDZ3)
  N(6)-biotinyl-L-lysyl-[protein] + hydrogencarbonate + ATP = N(6)-carboxybiotinyl-L-lysyl-[protein] + ADP + phosphate + H(+) [RHEA:13501]
Step 1 of 1: acetyl-CoA carboxytransferase (EC 2.1.3.15). Genes: accD (CLV91_3012, A0A495DTS3), accA (CLV91_2255, A0A495E5D3)
  N(6)-carboxybiotinyl-L-lysyl-[protein] + acetyl-CoA = N(6)-biotinyl-L-lysyl-[protein] + malonyl-CoA [RHEA:54728]

Not placed at a step:
Other members. Genes: CLV91_1268 (A0A495EEK7)

Pathway: malonyl-CoA biosynthesis (lipid metabolism) in Maribacter vaceletii.
